L-leucine biosynthesis in Sphaerobolus stellatus SS14

Class: Amino-acid biosynthesis. Proteins placed by automatic annotation (unreviewed entries).

Sub-pathway: L-leucine from 3-methyl-2-oxobutanoate
Step 2 of 4: 3-isopropylmalate dehydratase (EC 4.2.1.33). Genes: M422DRAFT_34462 (A0A0C9UM89)
  (2R,3S)-3-isopropylmalate = (2S)-2-isopropylmalate [RHEA:32287]
